Organism: Sphingomonas melonis. Proteins placed by automatic annotation (unreviewed entries).

Sub-pathway: protein N(6)-(lipoyl)lysine from octanoyl-[acyl-carrier-protein]
Step 1 of 2: lipoyl(octanoyl) transferase (EC 2.3.1.181). Genes: lipB (HD841_002500, A0A7Y9FP44)
  octanoyl-[ACP] + L-lysyl-[protein] = N(6)-octanoyl-L-lysyl-[protein] + holo-[ACP] + H(+) [RHEA:17665]
Step 2 of 2: lipoyl synthase (EC 2.8.1.8). Genes: lipA (HD841_001544, A0A7Y9K295)
  [[Fe-S] cluster scaffold protein carrying a second [4Fe-4S](2+) cluster] + N(6)-octanoyl-L-lysyl-[protein] + 2 oxidized [2Fe-2S]-[ferredoxin] + 2 S-adenosyl-L-methionine + 4 H(+) = [[Fe-S] cluster scaffold protein] + N(6)-[(R)-dihydrolipoyl]-L-lysyl-[protein] + 4 Fe(3+) + 2 hydrogen sulfide + 2 5'-deoxyadenosine + 2 L-methionine + 2 reduced [2Fe-2S]-[ferredoxin] [RHEA:16585]

Pathway: protein lipoylation via endogenous pathway (protein modification) in Sphingomonas melonis.
